XMP biosynthesis via de novo pathway in Pseudomonas syringae

Class: Purine metabolism. Proteins placed by automatic annotation (unreviewed entries).

Sub-pathway: XMP from IMP
Step 1 of 1: IMP dehydrogenase (EC 1.1.1.205). Genes: guaB (IV01_21705, A0A085VCC5)
  IMP + NAD(+) + H2O = XMP + NADH + H(+) [RHEA:11708]
